EMBL GEMs Candidatus Vesicomyosocius okutanii HA: Purine and Pyrimidine Biosynthesis
Organism: Candidatus Vesicomyosocius okutanii HA
20 reactions and 19 genes.
The model file names no subsystems; reactions are grouped by the subsystem or pathway that their identifiers have in BiGG, VMH, KEGG or MetaCyc, so a group may be only a fragment of its pathway.

reaction | equation | compartment | EC | gene rule | PMID
ADSS: Adenylosuccinate synthase | L-Aspartate + GTP + IMP → N6-(1,2-Dicarboxyethyl)-AMP + GDP + 2 H+ + Phosphate | cytosol | 6.3.4.4 | WP_011929876.1 | -
ADSL1r: Adenylsuccinate lyase | N6-(1,2-Dicarboxyethyl)-AMP ⇌ AMP + Fumarate | cytosol | 4.3.2.2 | WP_011930260.1 | -
ADSL2r: Adenylosuccinate lyase | (S)-2-[5-Amino-1-(5-phospho-D-ribosyl)imidazole-4-carboxamido]succinate ⇌ 5-Amino-1-(5-Phospho-D-ribosyl)imidazole-4-carboxamide + Fumarate | cytosol | 4.3.2.2 | WP_011930260.1 | -
AICART: Phosphoribosylaminoimidazolecarboxamide formyltransferase | 10-Formyltetrahydrofolate + 5-Amino-1-(5-Phospho-D-ribosyl)imidazole-4-carboxamide ⇌ 5-Formamido-1-(5-phospho-D-ribosyl)imidazole-4-carboxamide + 5,6,7,8-Tetrahydrofolate | cytosol | 2.1.2.3 | WP_011930243.1 | -
IMPC: IMP cyclohydrolase | H2O + IMP ⇌ 5-Formamido-1-(5-phospho-D-ribosyl)imidazole-4-carboxamide | cytosol | 3.5.4.10 | WP_011930243.1 | -
GARFT: Phosphoribosylglycinamide formyltransferase | 10-Formyltetrahydrofolate + N1-(5-Phospho-D-ribosyl)glycinamide ⇌ N2-Formyl-N1-(5-phospho-D-ribosyl)glycinamide + H+ + 5,6,7,8-Tetrahydrofolate | cytosol | 2.1.2.2 | WP_011929649.1 | -
PRFGS: Phosphoribosylformylglycinamidine synthase | ATP + N2-Formyl-N1-(5-phospho-D-ribosyl)glycinamide + L-Glutamine + H2O → ADP + 2-(Formamido)-N1-(5-phospho-D-ribosyl)acetamidine + L-Glutamate + H+ + Phosphate | cytosol | 6.3.5.3 | WP_011929759.1 | -
PRAIS: Phosphoribosylaminoimidazole synthase | ATP + 2-(Formamido)-N1-(5-phospho-D-ribosyl)acetamidine → ADP + 5-amino-1-(5-phospho-D-ribosyl)imidazole + 2 H+ + Phosphate | cytosol | 6.3.3.1 | WP_011929650.1 | -
ASPCT: Aspartate carbamoyltransferase | L-Aspartate + Carbamoyl phosphate → N-Carbamoyl-L-aspartate + H+ + Phosphate | cytosol | 2.1.3.2 | WP_011929457.1 | -
DHORTS: Dihydroorotase | (S)-Dihydroorotate + H2O ⇌ N-Carbamoyl-L-aspartate + H+ | cytosol | 3.5.2.3 | WP_011929424.1 | -
CTPS2: CTP synthase (glutamine) | ATP + L-Glutamine + H2O + UTP → ADP + CTP + L-Glutamate + 2 H+ + Phosphate | cytosol | 6.3.4.2 | WP_041192098.1 | -
DHORD5: Dihydroorotic acid (menaquinone-8) | (S)-Dihydroorotate + Menaquinone 8 → Menaquinol 8 + Orotate | cytosol | - | WP_011929415.1 and WP_011929624.1 | -
ORPT: Orotate phosphoribosyltransferase | Orotidine 5'-phosphate + Diphosphate ⇌ Orotate + 5-Phospho-alpha-D-ribose 1-diphosphate | cytosol | 2.4.2.10 | - | -
GLUPRT: Glutamine phosphoribosyldiphosphate amidotransferase | L-Glutamine + H2O + 5-Phospho-alpha-D-ribose 1-diphosphate → L-Glutamate + Diphosphate + 5-Phospho-beta-D-ribosylamine | cytosol | 2.4.2.14 | WP_011930270.1 | -
PRAGSr: Phosphoribosylglycinamide synthase | ATP + Glycine + 5-Phospho-beta-D-ribosylamine ⇌ ADP + N1-(5-Phospho-D-ribosyl)glycinamide + H+ + Phosphate | cytosol | 6.3.4.13 | WP_011929469.1 | -
DHORDi: Dihydoorotic acid dehydrogenase  irreversible | (S)-Dihydroorotate + O2 → Hydrogen peroxide + Orotate | cytosol | 1.3.99.11 | WP_011929415.1 and WP_011929624.1 | -
IMPD: IMP dehydrogenase | H2O + IMP + NAD+ → H+ + NADH + Xanthosine 5'-phosphate | cytosol | 1.1.1.205 | WP_011929609.1 or WP_011929668.1 or WP_011929816.1 | -
GMPS2: GMP synthase | ATP + L-Glutamine + H2O + Xanthosine 5'-phosphate → AMP + L-Glutamate + GMP + 2 H+ + Diphosphate | cytosol | 6.3.5.2 | WP_041191999.1 | -
OMPDC: Orotidine-5'-phosphate decarboxylase | H+ + Orotidine 5'-phosphate → CO2 + UMP | cytosol | 4.1.1.23 | WP_011929791.1 | -
PRASCSi: Phosphoribosylaminoimidazolesuccinocarboxamide synthase | 5-amino-1-(5-phospho-D-ribosyl)imidazole-4-carboxylate + L-Aspartate + ATP → (S)-2-[5-Amino-1-(5-phospho-D-ribosyl)imidazole-4-carboxamido]succinate + ADP + H+ + Phosphate | cytosol | 6.3.2.6 | WP_011929431.1 | -